Vibrio kanaloae A6-11SW3
========================

Carbohydrate-active enzymes of this genome, by CAZy family (locus or protein name [GenBank protein]).
Taxonomy ID: 170673
Lineage: cellular organisms; Bacteria; Pseudomonadati; Pseudomonadota; Gammaproteobacteria; Vibrionales; Vibrionaceae; Vibrio
Glycoside Hydrolases (GH) in 32 proteins; GlycosylTransferases (GT) in 27 proteins; Carbohydrate Esterases (CE) in 3 proteins; Auxiliary Activitys (AA) in 1 proteins; Carbohydrate-Binding Modules (CBM) in 13 proteins

GH1 (1): L0990_15730 [XGB47714.1]
GH3 (2): L0990_15830 [XGB47732.1]; L0990_02905 (NagZ) [XGB46049.1]
GH9 (1): L0990_11610 [XGB44991.1]
GH13 (4): L0990_21090 [XGB47449.1]; L0990_00035 [XGB45531.1]; L0990_03605 (TreC) [XGB46176.1]; L0990_14825 [XGB47545.1]
GH18+CBM5 (1): L0990_16760 [XGB47910.1]
GH19+CBM5 (1): L0990_03335 [XGB46125.1]
GH20 (3): L0990_11620 [XGB44993.1]; L0990_16075 [XGB47778.1]; L0990_10445 [XGB44797.1]
GH23 (4): L0990_02965 [XGB46826.1]; L0990_12360 (MltC) [XGB45125.1]; L0990_10920 (MltF) [XGB44868.1]; L0990_02935 [XGB46055.1]
GH23+CBM50+CBM50+CBM50 (1): L0990_03840 [XGB46222.1]
GH24 (1): L0990_18495 [XGB46977.1]
GH32 (1): L0990_17225 [XGB48000.1]
GH43 (1): L0990_16065 [XGB47776.1]
GH73 (1): L0990_10225 (FlgJ) [XGB44753.1]
GH77 (1): L0990_15310 (MalQ) [XGB47637.1]
GH94 (1): L0990_11625 [XGB44994.1]
GH102 (1): L0990_10850 (MltA) [XGB44857.1]
GH103 (1): L0990_04480 [XGB46345.1]
GHnc (2): L0990_11855 [XGB45038.1]; L0990_06830 [XGB46781.1]
GT1 (1): L0990_01995 [XGB45878.1]
GT2 (7): L0990_00775 [XGB45661.1]; L0990_05605 [XGB46555.1]; L0990_11225 [XGB44918.1]; L0990_01065 [XGB45718.1]; L0990_10365 [XGB44781.1]; L0990_07105 [XGB44169.1]; L0990_09440 [XGB44606.1]
GT4 (5): L0990_07075 [XGB44163.1]; L0990_01085 [XGB45722.1]; L0990_07100 [XGB44168.1]; L0990_00770 [XGB45660.1]; L0990_01075 [XGB45720.1]
GT5 (1): L0990_05370 (GlgA) [XGB46510.1]
GT19 (1): L0990_03795 (LpxB) [XGB46213.1]
GT26 (1): L0990_00940 [XGB45694.1]
GT28 (1): L0990_02525 (MurG) [XGB45975.1]
GT30 (1): L0990_00760 (WaaA) [XGB45658.1]
GT35 (1): L0990_15315 [XGB47638.1]
GT51 (2): L0990_11675 (MrcB) [XGB45004.1]; L0990_13375 [XGB45296.1]
GT119 (2): L0990_10705 (RodA) [XGB44829.1]; L0990_02520 (FtsW) [XGB45974.1]
GT121 (1): L0990_07080 [XGB44164.1]
GTnc (3): L0990_19975 [XGB47254.1]; L0990_07090 [XGB44166.1]; L0990_00795 (PseG) [XGB45665.1]
CE4 (1): L0990_17095 (PuuE) [XGB47976.1]
CE9 (1): L0990_04265 (NagA) [XGB46303.1]
CE11 (1): L0990_02550 (LpxC) [XGB45980.1]
AA10+CBM5 (1): L0990_07610 [XGB46862.1]
CBM5+GH18+CBM5 (1): L0990_20515 [XGB47342.1]
CBM41+CBM48+GH13 (1): L0990_15415 (PulA) [XGB48197.1]
CBM48+GH13 (2): L0990_15430 (GlgX) [XGB47657.1]; L0990_15305 (GlgB) [XGB47636.1]
CBM50 (3): L0990_14485 [XGB45481.1]; L0990_14790 [XGB47538.1]; L0990_11980 (NlpD) [XGB45053.1]
CBM50+CBM50+CBM50 (1): L0990_01335 [XGB45757.1]